Organism: Kineobactrum salinum. Proteins placed by automatic annotation (unreviewed entries).

Member: glutathione gamma-glutamate hydrolase (EC 3.4.19.13); gamma-glutamyltransferase (EC 2.3.2.2). Genes: ggt (G3T16_12065, A0A6C0UC15)
  an S-substituted glutathione + H2O = an S-substituted L-cysteinylglycine + L-glutamate [RHEA:59468]
  glutathione + H2O = L-cysteinylglycine + L-glutamate [RHEA:28807]
  an N-terminal (5-L-glutamyl)-[peptide] + an alpha-amino acid = 5-L-glutamyl amino acid + an N-terminal L-alpha-aminoacyl-[peptide] [RHEA:23904]

Pathway: glutathione metabolism (sulfur metabolism) in Kineobactrum salinum.
